A KEGG organism pathway
Organism: Tissierella sp. MB52-C2 (Prokaryotes > Bacteria > other Bacillota > Tissierella)
Genes are placed on KEGG's reference pathway by orthology. The organism may not use every step.

## Genes
- secY (RBU61_02680): preprotein translocase subunit SecY [K03076]
- secE (RBU61_02510): preprotein translocase subunit SecE [K03073]
- secG (RBU61_03905): preprotein translocase subunit SecG [K03075]
- secD (RBU61_09160): protein translocase subunit SecD [K03072]
- secF (RBU61_09155): protein translocase subunit SecF [K03074]
- yajC (RBU61_09180): preprotein translocase subunit YajC [K03210]
- RBU61_17640: YidC/Oxa1 family membrane protein insertase [K03217]
- secA (RBU61_14645): preprotein translocase subunit SecA [K03070; EC 7.4.2.8]
- ffh (RBU61_08600): signal recognition particle protein [K03106; EC 3.6.5.4]
- ffs (RBU61_16720): signal recognition particle sRNA large type [K01983]
- ftsY (RBU61_08610): signal recognition particle-docking protein FtsY [K03110]
- arsA (RBU61_06855): arsenical pump-driving ATPase [K01551; EC 7.3.2.7, 7.3.-.-]
- lepB (RBU61_02015): signal peptidase I [K03100; EC 3.4.21.89]
- lepB (RBU61_11185): signal peptidase I [K03100; EC 3.4.21.89]
- RBU61_02185: signal peptidase II [K03101; EC 3.4.23.36]
- lspA (RBU61_08805): signal peptidase II [K03101; EC 3.4.23.36]

This pathway is Protein export - Tissierella sp. MB52-C2.
KEGG pathway tiz03060
Class: Genetic Information Processing > Folding, sorting and degradation

The protein export is the active transport of proteins from the cytoplasm to the exterior of the cell, or to the periplasmic compartment in Gram-negative bacteria. The sec dependent pathway is the general protein export system that transports newly synthesized proteins into or across the cell membrane. The translocation channel is formed from a conserved trimeric membrane protein complex, called the Sec61/SecY complex. The twin-arginine translocation (Tat) pathway is another protein transport system that transports folded proteins in bacteria, archaea, and chloroplasts. Many Tat systems comprise three functionally different membrane proteins, TatA, TatB, and TatC, but TatA and TatE seem to have overlapping functions, with TatA having by far the more important role.
